MapMan bin: Protein homeostasis > protein quality control > cytosolic  Hsp70 chaperone system > Hsp70 chaperone activities
Species: Solanum tuberosum
Database: MapMan bin assignment (Mercator4 v7, UniTato)
Identifier: 19.1.5.1
Parent bin: Protein homeostasis > protein quality control > cytosolic  Hsp70 chaperone system
Child terms with annotated genes: Protein homeostasis > protein quality control > cytosolic  Hsp70 chaperone system > Hsp70 chaperone activities > molecular chaperone *(Hsp70-1/2/3/4/5) (9); Protein homeostasis > protein quality control > cytosolic  Hsp70 chaperone system > Hsp70 chaperone activities > molecular chaperone *(Hsp70-8) (1); Protein homeostasis > protein quality control > cytosolic  Hsp70 chaperone system > Hsp70 chaperone activities > molecular chaperone *(Hsp110) (3)

Protein homeostasis > protein quality control > cytosolic  Hsp70 chaperone system > Hsp70 chaperone activities > molecular chaperone *(Hsp70-1/2/3/4/5) (9):
- Soltu.DM.03G031860
- Soltu.DM.04G007430
- Soltu.DM.06G031410
- Soltu.DM.07G000910
- Soltu.DM.09G002330
- Soltu.DM.10G020640
- Soltu.DM.11G020400
- Soltu.DM.11G020440
- Soltu.DM.12G011130

Protein homeostasis > protein quality control > cytosolic  Hsp70 chaperone system > Hsp70 chaperone activities > molecular chaperone *(Hsp70-8) (1):
- Soltu.DM.09G024280

Protein homeostasis > protein quality control > cytosolic  Hsp70 chaperone system > Hsp70 chaperone activities > molecular chaperone *(Hsp110) (3):
Soltu.DM.02G020060 Soltu.DM.12G010550 Soltu.DM.12G010560
